A KEGG organism pathway
Organism: Methylophaga nitratireducenticrescens (Prokaryotes > Bacteria > other Gammaproteobacteria > Methylophaga)
Genes are placed on KEGG's reference pathway by orthology. The organism may not use every step.

Reactions:
- Acetyl phosphate <=> Acetate. ATP + Acetate <=> ADP + Acetyl phosphate (R00315, EC 2.7.2.1). Catalysed by acetate kinase: Q7A_1066.
- Taurine => 5-L-Glutamyl-taurine. (5-L-Glutamyl)-peptide + Taurine <=> Peptide + 5-L-Glutamyl-taurine (R01687, EC 2.3.2.2). Catalysed by gamma-glutamyltranspeptidase / glutathione hydrolase: ggt (Q7A_1232).
- L-Alanine <=> Pyruvate. L-Alanine + NAD+ + H2O <=> Pyruvate + Ammonia + NADH + H+ (R00396, EC 1.4.1.1). Catalysed by alanine dehydrogenase: ald (Q7A_1586).

Name of this pathway: Taurine and hypotaurine metabolism - Methylophaga nitratireducenticrescens
KEGG pathway mej00430
Class: Metabolism > Metabolism of other amino acids
